# RNA processing > pre-mRNA splicing > U2-type-intron-specific major spliceosome > U4/U6 small nuclear ribonucleoprotein particle (snRNP) > protein factor (PRPF31)

Organism: Cucumis sativus L.
Source: MapMan bin assignment (PLAZA 5.0)

Genes assigned to this bin (1):
- CsaV3_5G031650

Identifier: 16.2.1.3.3
Parent bin: RNA processing > pre-mRNA splicing > U2-type-intron-specific major spliceosome > U4/U6 small nuclear ribonucleoprotein particle (snRNP)
